A KEGG organism pathway
Organism: Lagenorhynchus albirostris (white-beaked dolphin) (Eukaryotes > Animals > Mammals > Artiodactyla)
Genes are placed on KEGG's reference pathway by orthology. The organism may not use every step.

[Interactions and regulation (reference wiring, genes placed by orthology)]
ATM phosphorylates BRCA1.
BRCA1 binds BRIP1, BARD1, PALB2 and ABRAXAS1.
BRCA1 is linked to BRCA2 and SEM1/132527369 [SHFM1] (relation type not given).
BRIP1 binds TOPBP1.
BRCA2 binds SEM1/132527369 [SHFM1].
PALB2 binds BRCA2.
RAD50 binds MRE11.
RAD50 is linked to NBN (relation type not given).
BABAM1 binds BABAM2, BRCC3 and ABRAXAS1.
BABAM1 is linked to UIMC1 (relation type not given).
SYCP3 inhibits BRCA2.

[Genes]
PNPT1 (132531515): polyribonucleotide nucleotidyltransferase [K00962; EC 2.7.7.8]
CDK1 (132507617): cyclin-dependent kinase 1 [K02087; EC 2.7.11.22, 2.7.11.23]
CDK2 (132529449): cyclin-dependent kinase 2 [K02206; EC 2.7.11.22]
MCM5 (132529005): DNA replication licensing factor MCM5 [K02209; EC 5.6.2.3]
MCM7 (132506336): (RefSeq) DNA replication licensing factor MCM7 isoform X1 [K02210; EC 5.6.2.3]
MCM4 (132508276): DNA replication licensing factor MCM4 [K02212; EC 5.6.2.3]
CHEK1 (132525450): serine/threonine-protein kinase CHEK1 [K02216; EC 2.7.11.1]
POLD1 (132509430): DNA polymerase delta subunit 1 [K02327; EC 2.7.7.7]
POLD2 (132524863): DNA polymerase delta subunit 2 [K02328]
MCM2 (132526716): DNA replication licensing factor MCM2 [K02540; EC 5.6.2.3]
MCM3 (132527426): DNA replication licensing factor MCM3 [K02541; EC 5.6.2.3]
MCM6 (132522400): DNA replication licensing factor MCM6 [K02542; EC 5.6.2.3]
RAD1 (132518850): cell cycle checkpoint protein [K02830; EC 3.1.11.2]
SSBP1 (132524506): single-strand DNA-binding protein [K03111]
TOP3B (132503946): DNA topoisomerase III [K03165; EC 5.6.2.1]
TOP3A (132511863): DNA topoisomerase III [K03165; EC 5.6.2.1]
POLD3 (132526137): (RefSeq) DNA polymerase delta subunit 3 isoform X1 [K03504]
POLD4 (132525088): DNA polymerase delta subunit 4 [K03505]
TP53 (132510669): tumor protein p53 [K04451]
132507926: DNA repair protein RAD51 [K04482]
RAD51 (132519443): DNA repair protein RAD51 [K04482]
ATM (132526283): serine-protein kinase ATM [K04728; EC 2.7.11.1]
ATR (132520886): serine/threonine-protein kinase ATR [K06640; EC 2.7.11.1]
CHEK2 (132532318): serine/threonine-protein kinase CHEK2 [K06641; EC 2.7.11.1]
RAD17 (132516870): cell cycle checkpoint protein [K06662]
RPA1 (132511653): replication factor A1 [K07466]
MLH1 (132527165): DNA mismatch repair protein MLH1 [K08734]
MSH6 (132531849): DNA mismatch repair protein MSH6 [K08737]
BRCA2 (132508917): breast cancer 2 susceptibility protein [K08775]
MUS81 (132525621): crossover junction endonuclease MUS81 [K08991; EC 3.1.22.-]
SLX4 (132504945): structure-specific endonuclease subunit SLX4 (BTB/POZ domain-containing protein 12) [K10484]
HERC2 (132522448): E3 ubiquitin-protein ligase HERC2 [K10595; EC 2.3.2.26]
BRCA1 (132512024): (RefSeq) breast cancer type 1 susceptibility protein isoform X1 [K10605; EC 2.3.2.27]
RAD18 (132527832): E3 ubiquitin-protein ligase RAD18 [K10627; EC 2.3.2.27]
BARD1 (132521654): BRCA1-associated RING domain protein 1 [K10683]
UBE2V1 (132506478): ubiquitin-conjugating enzyme E2 variant [K10704]
UBE2V2 (132508279): ubiquitin-conjugating enzyme E2 variant [K10704]
TOPBP1 (132520935): topoisomerase (DNA) II binding protein 1 [K10728]
RECQL4 (132508300): ATP-dependent DNA helicase Q4 [K10730; EC 5.6.2.4]
132505447: replication factor A2 [K10739]
RPA2 (132515043): replication factor A2 [K10739]
RPA3 (132524741): replication factor A3 [K10740]
RPA4 (132513577): replication factor A4 [K10741]
DNA2 (132507064): DNA replication ATP-dependent helicase/nuclease Dna2 [K10742; EC 5.6.2.3, 3.1.-.-]
EXO1 (132515722): exonuclease 1 [K10746; EC 3.1.-.-]
LIG1 (132509116): DNA ligase 1 [K10747; EC 6.5.1.1, 6.5.1.6, 6.5.1.7]
MRE11 (132526236): double-strand break repair protein MRE11 [K10865]
RAD50 (132517053): DNA repair protein RAD50 [K10866; EC 3.6.-.-]
NBN (132508106): nibrin [K10867]
RAD51B (132514978): RAD51-like protein 1 [K10869]
RAD51C (132511434): RAD51-like protein 2 [K10870]
RAD51D (132510839): RAD51-like protein 3 [K10871]
RAD54L (132514816): DNA repair and recombination protein RAD54 and RAD54-like protein [K10875; EC 5.6.2.-]
RAD54B (132508177): DNA repair and recombination protein RAD54B [K10877; EC 5.6.2.-]
XRCC2 (132524057): DNA-repair protein XRCC2 [K10879]
XRCC3 (132522471): DNA-repair protein XRCC3 [K10880]
SEM1 (132524255): 26 proteasome complex subunit DSS1 [K10881]
132527369: 26 proteasome complex subunit DSS1 [K10881]
EME1 (132510722): crossover junction endonuclease EME1 isoform X1 [K10882; EC 3.1.22.-]
FANCM (132530398): fanconi anemia group M protein [K10896]
PALB2 (132505208): partner and localizer of BRCA2 [K10897]
WRN (132512692): werner syndrome ATP-dependent helicase [K10900; EC 5.6.2.4]
RECQL5 (132511953): ATP-dependent DNA helicase Q5 [K10902; EC 5.6.2.4]
HUS1 (132524915): HUS1 checkpoint protein [K10903]
ATRIP (132527047): ATR interacting protein [K10905]
RMI1 (132523754): RecQ-mediated genome instability protein 1 [K10990]
RAD9A (132525573): cell cycle checkpoint control protein RAD9A [K10994; EC 3.1.11.2]
RTEL1 (132505315): regulator of telomere elongation helicase 1 [K11136; EC 5.6.2.3]
132514421: histone H2A type 2-C [K11251]
132514426: histone H2A type 2-A-like [K11251]
132519190: histone H2A.Z isoform X1 [K11251]
132529116: histone H2A.J [K11251]
PDS5B (132508789): sister chromatid cohesion protein PDS5 [K11267]
PDS5A (132519890): sister chromatid cohesion protein PDS5 [K11267]
132527586: histone H1.3 [K11275]
H1-2 (132527589): histone H1.2 [K11275]
BRCC3 (132513707): BRCA1/BRCA2-containing complex subunit 3 [K11864; EC 3.4.19.-]
BABAM2 (132531771): BRCA1-A complex subunit BRE [K12173]
SLX1A (132506201): structure-specific endonuclease subunit SLX1 [K15078; EC 3.6.1.-]
PIF1 (132521982): ATP-dependent DNA helicase PIF1 [K15255; EC 5.6.2.3]
GEN1 (132531131): holliday junction resolvase GEN1/YEN1 [K15338; EC 3.1.-.-]
BRIP1 (132511994): fanconi anemia group J protein [K15362; EC 5.6.2.3]
RMI2 (132505471): RecQ-mediated genome instability protein 2 [K15365]
PIAS4 (132517755): E3 SUMO-protein ligase PIAS4 [K16065; EC 2.3.2.27]
SYCP3 (132528764): synaptonemal complex protein 3 [K19528]
ABRAXAS1 (132519738): BRCA1-A complex subunit Abraxas [K20774]
UIMC1 (132517330): BRCA1-A complex subunit RAP80 [K20775]
BABAM1 (132517446): BRISC and BRCA1-A complex member 1 [K20776]
MDC1 (132527524): mediator of DNA damage checkpoint protein 1 [K20780]
TP53BP1 (132519999): tumor suppressor p53-binding protein 1 [K20915]
NSMCE2 (132508242): E3 SUMO-protein ligase NSE2 [K22756; EC 2.3.2.-]
FIGNL1 (132524405): fidgetin-like protein 1 [K22766; EC 5.6.2.-]
SMC5 (132523597): structural maintenance of chromosomes protein 5 [K22803]
SMC6 (132531129): structural maintenance of chromosomes protein 6 [K22804]
SPIDR (132508275): DNA repair-scaffolding protein [K22806]
NSMCE1 (132504677): non-structural maintenance of chromosomes element 1 [K22817; EC 2.3.2.27]
NSMCE3 (132532355): non-structural maintenance of chromosomes element 3 [K22823]
NSMCE4A (132507172): non-structural maintenance of chromosomes element 4 [K22825]
ZSWIM7 (132511770): zinc finger SWIM domain-containing protein 7 [K25770]

Name of this pathway: Homologous recombination - Lagenorhynchus albirostris (white-beaked dolphin)
KEGG pathway lalb03440
Class: Genetic Information Processing > Replication and repair
